Organism: Micromonas commoda
Source: MapMan bin assignment (PLAZA 5.0)

Genes assigned to this bin (1):
- MCO08G285

MapMan bin: Protein biosynthesis > ribosome biogenesis > large ribosomal subunit (LSU) > LSU proteome > component RPL21
Identifier: 17.1.2.1.21
Parent bin: Protein biosynthesis > ribosome biogenesis > large ribosomal subunit (LSU) > LSU proteome
